Gut microbiome atlas model msp_0931: genome-scale metabolic model of unclassified Clostridiales 5 (metagenomic species pangenome msp_0931)
An automatically built model of a metagenomic species pangenome from the Human Gut Microbiome Atlas. It has no gene rules.

The model has 1217 reactions, 1239 metabolites and 0 genes. Metabolites by compartment: cytosol 1102, boundary 136, extracellularC 1.
The model file names no subsystems; reactions are grouped by the subsystem or pathway that their identifiers have in BiGG, VMH, KEGG or MetaCyc, so a group may be only a fragment of its pathway.

Subsystems (reactions, genes):
- Reactions with no subsystem: 325, 0
- Transport: 147, 0
- Exchange and demand reactions: 126, 0
- Purine metabolism: 51, 0
- Pyrimidine metabolism: 37, 0
- Cysteine and methionine metabolism: 27, 0
- Arginine and proline metabolism: 22, 0
- Glycolysis / Gluconeogenesis: 17, 0
- Phenylalanine, tyrosine and tryptophan biosynthesis: 17, 0
- Fatty acid biosynthesis: 17, 0
- Aminoacyl-tRNA biosynthesis: 17, 0
- Glycine, serine and threonine metabolism: 16, 0
- One carbon pool by folate: 15, 0
- Terpenoid backbone biosynthesis: 15, 0
- Alanine, aspartate and glutamate metabolism: 13, 0
- Porphyrin and chlorophyll metabolism: 12, 0
- Nicotinate and nicotinamide metabolism: 12, 0
- Phenylalanine metabolism: 12, 0
- Lysine biosynthesis: 12, 0
- Riboflavin metabolism: 11, 0
- Fatty Acid Degradation: 11, 0
- Pantothenate and CoA biosynthesis: 10, 0
- Thiamine metabolism: 10, 0
- Glycerolipid metabolism: 10, 0
- Amino sugar and nucleotide sugar metabolism: 9, 0
- Starch and sucrose metabolism: 9, 0
- Valine, leucine and isoleucine biosynthesis: 9, 0
- Histidine metabolism: 9, 0
- Butanoate metabolism: 9, 0
- Drug metabolism - other enzymes: 9, 0
- Citrate cycle (TCA cycle): 8, 0
- Glycerophospholipid metabolism: 8, 0
- Peptidoglycan biosynthesis: 8, 0
- Pyruvate metabolism: 7, 0
- Glyoxylate and dicarboxylate metabolism: 7, 0
- Propanoate metabolism: 7, 0
- Pentose phosphate pathway: 7, 0
- Benzoate degradation: 7, 0
- Chloroalkane and chloroalkene degradation: 6, 0
- Ubiquinone and other terpenoid-quinone biosynthesis: 6, 0
- Tryptophan metabolism: 6, 0
- Valine, leucine and isoleucine degradation: 6, 0
- Nitrogen metabolism: 4, 0
- Vitamin B6 metabolism: 4, 0
- Galactose metabolism: 4, 0
- Streptomycin biosynthesis: 4, 0
- Methane metabolism: 4, 0
- Primary bile acid biosynthesis: 4, 0
- Taurine and hypotaurine metabolism: 3, 0
- D-Glutamine and D-glutamate metabolism: 3, 0
- Glutathione metabolism: 3, 0
- D-Alanine metabolism: 3, 0
- Synthesis and degradation of ketone bodies: 3, 0
- Sulfur metabolism: 3, 0
- Fructose and mannose metabolism: 3, 0
- Folate biosynthesis: 3, 0
- Biotin metabolism: 3, 0
- Steroid biosynthesis: 3, 0
- Lipoic acid metabolism: 3, 0
- alpha-Linolenic acid metabolism: 3, 0
- Lysine degradation: 2, 0
- beta-Alanine metabolism: 2, 0
- Carbon fixation in photosynthetic organisms: 2, 0
- Inositol phosphate metabolism: 2, 0
- Tyrosine metabolism: 2, 0
- Ascorbate and aldarate metabolism: 2, 0
- enterobacterial common antigen biosynthesis: 2, 0
- Butirosin and neomycin biosynthesis: 2, 0
- Naphthalene degradation: 2, 0
- (aminomethyl)phosphonate degradation: 1, 0
- pyruvate fermentation to acetate and lactate I: 1, 0
- Pentose and glucuronate interconversions: 1, 0
- superoxide radicals degradation: 1, 0
- S-methyl-5-thio-alpha-D-ribose 1-phosphate degradation II: 1, 0
- Fatty acid elongation: 1, 0
- Toluene degradation: 1, 0
- superpathway of chorismate metabolism: 1, 0
- sedoheptulose bisphosphate bypass: 1, 0
- Retinol metabolism: 1, 0
- L-lysine biosynthesis I: 1, 0
- C5-Branched dibasic acid metabolism: 1, 0
- methylglyoxal degradation VI: 1, 0
- superpathway of seleno-compound metabolism: 1, 0
- D-Arginine and D-ornithine metabolism: 1, 0
- Selenocompound metabolism: 1, 0
- Chlorocyclohexane and chlorobenzene degradation: 1, 0
- Styrene degradation: 1, 0
- acetyl-CoA fermentation to butanoate II: 1, 0
- Aminobenzoate degradation: 1, 0
- Limonene and pinene degradation: 1, 0
- Biosynthesis of ansamycins: 1, 0
- oxalate degradation II: 1, 0
- superpathway of L-arginine and L-ornithine degradation: 1, 0
- long-chain fatty acid activation: 1, 0
- Ether lipid metabolism: 1, 0
- Glycosphingolipid biosynthesis - ganglio series: 1, 0
- UREA CYCLE: 1, 0
- vancomycin resistance I: 1, 0
- Biosynthesis of unsaturated fatty acids: 1, 0
- Tropane, piperidine and pyridine alkaloid biosynthesis: 1, 0
- superpathway of cytosolic glycolysis (plants), pyruvate dehydrogenase and TCA cycle: 1, 0
- superpathway of fatty acid biosynthesis II (plant): 1, 0
- superpathway of branched chain amino acid biosynthesis: 1, 0
- spermine and spermidine degradation I: 1, 0
- superpathway of phospholipid biosynthesis I (bacteria): 1, 0
- Phosphonate and phosphinate metabolism: 1, 0
- sulfide oxidation III (persulfide dioxygenase): 1, 0
- ATP biosynthesis: 1, 0
- L-leucine degradation I: 1, 0

Biomass reaction Biomass_Bacteria: 54.613 H2O + 59.98 ATP + 0.001787 NAD + 4.5e-05 NADH + 0.000335 NADPH + 0.000112 NADP + 0.000168 CoA + 0.01128 NH3 + 0.000223 FAD + 0.000223 Pyridoxal phosphate + 0.000223 S-Adenosyl-L-methionine + 0.000279 Acetyl-CoA + 0.2557 L-Glutamate + 0.000223 Heme + 0.003008 Mn2+ + 0.5953 Glycine + 0.003008 Zn2+ + 0.4991 L-Alanine + 0.2091 GTP + 0.3334 L-Lysine + 0.2342 L-Aspartate + 0.000223 GSH + 0.00376 Sulfate + 0.2874 L-Arginine + 0.1298 CTP + 0.2557 L-Glutamine + 0.2097 L-Serine + 0.000223 TPP + 0.003008 Cu2+ + 0.1493 L-Methionine + 0.1401 UTP + 0.004512 Ca2+ + 0.05523 L-Tryptophan + 0.18 L-Phenylalanine + 0.134 L-Tyrosine + 3.1e-05 Malonyl-CoA + 9.8e-05 Succinyl-CoA + 0.08899 L-Cysteine + 0.000223 Tetrahydrofolate + 0.004512 Cl- + 0.4378 L-Leucine + 0.02481 dATP + 0.03327 Putrescine + 0.0921 L-Histidine + 0.000223 5-10-Methylenetetrahydrofolate + 0.2148 L-Proline + 0.2342 L-Asparagine + 0.003008 Co2+ + 0.4119 L-Valine + 0.2465 L-Threonine + 0.000223 10-Formyltetrahydrofolate + 0.000223 Chorismate + 0.000223 Riboflavin + 0.02561 dGTP + 0.007519 Mg + 0.006744 Spermidine + 0.2823 L-Isoleucine + 0.000223 5-Methyltetrahydrofolate + 0.02561 dCTP + 0.02481 TTP + 0.000223 Siroheme + 5.5e-05 Bactoprenyl diphosphate + 0.006767 Fe2+ + 0.006767 fe3 + 0.001345 two linked disacharide tripeptide murein units (uncrosslinked, middle of chain) + 0.000605 two disacharide linked murein units, tripeptide crosslinked tetrapeptide (A2pm->D-ala) (middle of chain) + 0.005381 two linked disacharide tetrapeptide murein units (uncrosslinked, middle of chain) + 0.005448 two disacharide linked murein units, tetrapeptide corsslinked tetrapeptide (A2pm->D-ala) (middle of chain) + 0.000673 three disacharide linked murein units (tetrapeptide crosslinked tetrapeptide (A2pm->D-ala) & tetrapeptide corsslinked tetrapeptide (A2pm->D-ala)) (middle of chain) => 59.81 ADP + 58.8062 Phosphate + 0.7498 PPi + 59.81 H+ + Biomass